Arginine and proline metabolism in Gemmiger formicilis ATCC 27749
Subsystem of AGORA2 Gemmiger formicilis ATCC 27749, a genome-scale metabolic model of Gemmiger formicilis ATCC 27749, version 2.01. It holds 13 reactions and 14 genes.
Reactions are grouped by the subsystem they have in other AGORA2 strains.

1. 5-deoxyadenosine nuclosidase
   5-Deoxyadenosine + Water => 5-deoxyribose + Adenine  (cytoplasm)

2. acetylornithine transaminase, EC 2.6.1.11
   N(2)-acetyl-L-ornithine + 2-Oxoglutarate <=> 2-acetamido-5-oxopentanoate + L-glutamate  (cytoplasm)
   Genes: B5D32_RS09920

3. glutamate 5-kinase, EC 2.7.2.11
   ATP + L-glutamate => ADP + L-Glutamate 5-phosphate  (cytoplasm)
   Genes: B5D32_RS02380

4. Glutamate-5-semialdehyde dehydrogenase, reversible, EC 1.2.1.41
   L-Glutamate 5-phosphate + proton + Nicotinamide adenine dinucleotide phosphate - reduced <=> L-Glutamate 5-semialdehyde + Nicotinamide adenine dinucleotide phosphate + hydrogenphosphate  (cytoplasm)
   Genes: B5D32_RS02385

5. ornithine transacetylase, EC 2.3.1.35
   N(2)-acetyl-L-ornithine + L-glutamate <=> N-acetyl-L-glutamate(2-) + Ornithine  (cytoplasm)
   Genes: B5D32_RS09910

6. acetylglutamate kinase, EC 2.7.2.8
   N-acetyl-L-glutamate(2-) + ATP => N-acetyl-L-gamma-glutamyl phosphate(3-) + ADP  (cytoplasm)
   Genes: B5D32_RS09915

7. arginine decarboxylase, EC 4.1.1.19
   L-arginine + proton => agmatinium(2+) + Carbon dioxide  (cytoplasm)
   Genes: B5D32_RS12040

8. agmatinase, EC 3.5.3.11
   agmatinium(2+) + Water => Putrescine + Urea  (cytoplasm)
   Genes: B5D32_RS12050

9. L-Erythro-4-Hydroxyglutamate:2-Oxoglutarate Aminotransferase, EC 2.6.1.1
   2-Oxoglutarate + erythro-4-hydroxy-L-glutamate(1-) => 4-hydroxy-2-oxoglutarate(2-) + L-glutamate  (cytoplasm)
   Genes: B5D32_RS09735 or B5D32_RS07535 or B5D32_RS10990 or B5D32_RS08575

10. 2-dehydro-3-deoxy-phosphogluconate aldolase, EC 4.1.2.14
   4-hydroxy-2-oxoglutarate(2-) <=> glyoxylate + Pyruvate  (cytoplasm)
   Genes: B5D32_RS00435 and B5D32_RS00435

11. methylthioadenosine nucleosidase, EC 3.2.2.16
   5-Methylthioadenosine + Water => 5-Methylthio-D-ribose + Adenine  (cytoplasm)
   Genes: B5D32_RS03095 and B5D32_RS03095

12. L-ProlineNADP+ 5-oxidoreductase, EC 1.5.1.2
   Nicotinamide adenine dinucleotide phosphate + L-proline <=> 1-Pyrroline-5-carboxylate + 2 proton + Nicotinamide adenine dinucleotide phosphate - reduced  (cytoplasm)
   Genes: B5D32_RS02375

13. L-ProlineNAD+ 5-Oxidoreductase, EC 1.5.1.2, 1.5.99.8
   Nicotinamide adenine dinucleotide + L-proline => 1-Pyrroline-5-carboxylate + 2 proton + Nicotinamide adenine dinucleotide - reduced  (cytoplasm)
   Genes: B5D32_RS02375

Genes: B5D32_RS09915, B5D32_RS09920, B5D32_RS12050, B5D32_RS12040, B5D32_RS00435, B5D32_RS09735, B5D32_RS07535, B5D32_RS10990, B5D32_RS08575, B5D32_RS02385, B5D32_RS02380, B5D32_RS03095, B5D32_RS09910, B5D32_RS02375